Valine, leucine and isoleucine biosynthesis - Paludibacterium flexuosum
KEGG pathway pflx00290
Organism: Paludibacterium flexuosum (Prokaryotes > Bacteria > Betaproteobacteria > Paludibacterium)
Genes are placed on KEGG's reference pathway by orthology. The organism may not use every step.
Only part of this genome's gene assignments is listed here.
Class: Metabolism > Amino acid metabolism

Reactions
* Pyruvate => (S)-2-Acetolactate. (S)-2-Acetolactate + CO2 <=> 2 Pyruvate (R00226, EC 2.2.1.6). Catalysed by acetolactate synthase I/III small subunit: ilvN (THUN1379_23820).
* 2-Oxobutanoate => (S)-2-Aceto-2-hydroxybutanoate. Pyruvate + 2-Oxobutanoate <=> (S)-2-Aceto-2-hydroxybutanoate + CO2 (R08648, EC 2.2.1.6). Catalysed by acetolactate synthase I/III small subunit: ilvN.
* L-Threonine => 2-Oxobutanoate. L-Threonine <=> 2-Oxobutanoate + Ammonia (R00996, EC 4.3.1.19). Catalysed by threonine dehydratase: ilvA (THUN1379_08050).
* D-erythro-3-Methylmalate => 2-Oxobutanoate. 2-Oxobutanoate + CO2 + NADH + H+ <=> D-erythro-3-Methylmalate + NAD+ (R00994, EC 1.1.1.85). Catalysed by 3-isopropylmalate dehydrogenase: leuB (THUN1379_00920).
* (2R,3S)-3-Isopropylmalate <=> (2S)-2-Isopropyl-3-oxosuccinate. (2R,3S)-3-Isopropylmalate + NAD+ <=> (2S)-2-Isopropyl-3-oxosuccinate + NADH + H+ (R04426, EC 1.1.1.85). Catalysed by 3-isopropylmalate dehydrogenase: leuB.

Modules complete in this genome
* Isoleucine biosynthesis, threonine => 2-oxobutanoate => isoleucine (M00570)
